Receptor: PTPRU
Organism: Canis lupus familiaris

Ligands in cell-cell communication lists:
1. OMG: listed by ConnectomeDB2025; inferred from the human pair; PMID 36178190
2. OSTN: listed by ConnectomeDB2025; inferred from the human pair; PMID 36178190